# Pentose phosphate pathway - Treponema sp. OMZ 838
KEGG pathway trm00030
Organism: Treponema sp. OMZ 838 (Prokaryotes > Bacteria > Spirochaetota > Treponema)
Genes are placed on KEGG's reference pathway by orthology. The organism may not use every step.
Class: Metabolism > Carbohydrate metabolism

The pentose phosphate pathway is a process of glucose turnover that produces NADPH as reducing equivalents and pentoses as essential parts of nucleotides. There are two different phases in the pathway. One is irreversible oxidative phase in which glucose-6P is converted to ribulose-5P by oxidative decarboxylation, and NADPH is generated. The other is reversible non-oxidative phase in which phosphorylated sugars are interconverted to generate xylulose-5P, ribulose-5P, and ribose-5P. Phosphoribosyl pyrophosphate (PRPP) formed from ribose-5P is an activated compound used in the biosynthesis of histidine and purine/pyrimidine nucleotides. This pathway map also shows the Entner-Doudoroff pathway where 6-P-gluconate is dehydrated and then cleaved into pyruvate and glyceraldehyde-3P.

## Pentose phosphate pathway (Pentose phosphate cycle) (module M00004, partly present)
(1) beta-D-Glucose 6-phosphate => D-Glucono-1,5-lactone 6-phosphate. Reaction R02736 or R10907. No gene is listed for this step.
(2) D-Glucono-1,5-lactone 6-phosphate => 6-Phospho-D-gluconate. Reaction R02035. No gene is listed for this step.
(3) 6-Phospho-D-gluconate => D-Ribulose 5-phosphate. Reaction R01528 or R10221. No gene is listed for this step.
(4) D-Ribulose 5-phosphate <=> D-Xylulose 5-phosphate (R01529, EC 5.1.3.1). Catalysed by ribulose-phosphate 3-epimerase: JO41_10195.
(5) From the product of step 3: D-Ribulose 5-phosphate <=> D-Ribose 5-phosphate. D-Ribose 5-phosphate <=> D-Ribulose 5-phosphate (R01056, EC 5.3.1.6). Catalysed by ribose 5-phosphate isomerase A: JO41_02395; ribose 5-phosphate isomerase B: JO41_06910, JO41_09320.
(6) D-Ribose 5-phosphate + D-Xylulose 5-phosphate <=> Sedoheptulose 7-phosphate + D-Glyceraldehyde 3-phosphate. Sedoheptulose 7-phosphate + D-Glyceraldehyde 3-phosphate <=> D-Ribose 5-phosphate + D-Xylulose 5-phosphate (R01641, EC 2.2.1.1). Catalysed by transketolase: JO41_11275.
(7) Sedoheptulose 7-phosphate + D-Glyceraldehyde 3-phosphate <=> D-Erythrose 4-phosphate + D-Fructose 6-phosphate. Reaction R08575. No gene is listed for this step.
(8) D-Erythrose 4-phosphate + D-Xylulose 5-phosphate <=> D-Fructose 6-phosphate + D-Glyceraldehyde 3-phosphate. D-Fructose 6-phosphate + D-Glyceraldehyde 3-phosphate <=> D-Erythrose 4-phosphate + D-Xylulose 5-phosphate (R01067, EC 2.2.1.1). Catalysed by transketolase: JO41_11275.
(9) D-Fructose 6-phosphate <=> alpha-D-Glucose 6-phosphate. alpha-D-Glucose 6-phosphate <=> D-Fructose 6-phosphate (R13199, EC 5.3.1.9). Catalysed by glucose-6-phosphate isomerase: pgi (JO41_10255).
(10) alpha-D-Glucose 6-phosphate <=> beta-D-Glucose 6-phosphate (R02739, EC 5.3.1.9). Catalysed by glucose-6-phosphate isomerase: pgi.

## Further reactions
D-Fructose 6-phosphate => D-Fructose 1,6-bisphosphate. ATP + D-Fructose 6-phosphate <=> ADP + D-Fructose 1,6-bisphosphate (R00756, EC 2.7.1.11). Catalysed by 6-phosphofructokinase 1: JO41_05700; ATP-dependent phosphofructokinase / diphosphate-dependent phosphofructokinase: JO41_02670.
D-Fructose 1,6-bisphosphate <=> D-Glyceraldehyde 3-phosphate. D-Fructose 1,6-bisphosphate <=> Glycerone phosphate + D-Glyceraldehyde 3-phosphate (R01068, EC 4.1.2.13). Catalysed by fructose-bisphosphate aldolase, class I: JO41_01620.
2-Dehydro-3-deoxy-6-phospho-D-gluconate <=> D-Glyceraldehyde 3-phosphate + Pyruvate (R05605, EC 4.1.2.14). Catalysed by 2-dehydro-3-deoxyphosphogluconate aldolase / (4S)-4-hydroxy-2-oxoglutarate aldolase: JO41_02855.
D-Ribose 5-phosphate <=> 5-Phospho-alpha-D-ribose 1-diphosphate. ATP + D-Ribose 5-phosphate <=> AMP + 5-Phospho-alpha-D-ribose 1-diphosphate (R01049, EC 2.7.6.1). Catalysed by ribose-phosphate pyrophosphokinase: JO41_05865.
D-Fructose 6-phosphate <=> D-Fructose 1,6-bisphosphate. Diphosphate + D-Fructose 6-phosphate <=> Orthophosphate + D-Fructose 1,6-bisphosphate (R00764, EC 2.7.1.90). Catalysed by ATP-dependent phosphofructokinase / diphosphate-dependent phosphofructokinase: JO41_02670.
D-Fructose 1,6-bisphosphate => D-Fructose 6-phosphate. D-Fructose 1,6-bisphosphate + H2O <=> D-Fructose 6-phosphate + Orthophosphate (R00762, EC 3.1.3.11). Catalysed by fructose-1,6-bisphosphatase III: JO41_05885.
alpha-D-Glucose 6-phosphate <=> beta-D-Fructose 6-phosphate (R02740, EC 5.3.1.9). Catalysed by glucose-6-phosphate isomerase: pgi.
D-Ribose <=> D-Ribose 5-phosphate. ATP + D-Ribose <=> ADP + D-Ribose 5-phosphate (R01051, EC 2.7.1.15). Catalysed by ribokinase: JO41_03240, JO41_03245.
alpha-D-Ribose 1-phosphate <=> D-Ribose 5-phosphate (R01057, EC 5.4.2.2). Catalysed by phosphoglucomutase: JO41_03170, JO41_12155.
2-Deoxy-D-ribose 5-phosphate <=> D-Glyceraldehyde 3-phosphate. 2-Deoxy-D-ribose 5-phosphate <=> D-Glyceraldehyde 3-phosphate + Acetaldehyde (R01066, EC 4.1.2.4). Catalysed by deoxyribose-phosphate aldolase: JO41_05990.
Deoxyribose <=> 2-Deoxy-D-ribose 5-phosphate. 2-Deoxy-D-ribose 5-phosphate + ADP <=> Deoxyribose + ATP (R02750, EC 2.7.1.15). Catalysed by ribokinase: JO41_03240, JO41_03245.

## Modules complete in this genome
PRPP biosynthesis, ribose-5P => PRPP (M00005)
